Lipoprotein biosynthesis (N-acyl transfer) in Rathayibacter oskolensis

Class: Protein modification. Proteins placed by automatic annotation (unreviewed entries).

Member: apolipoprotein N-acyltransferase (EC 2.3.1.269). Genes: lnt (SAMN06295885_1501, A0A1X7NN41)
  N-terminal S-1,2-diacyl-sn-glyceryl-L-cysteinyl-[lipoprotein] + a glycerophospholipid = N-acyl-S-1,2-diacyl-sn-glyceryl-L-cysteinyl-[lipoprotein] + a 2-acyl-sn-glycero-3-phospholipid + H(+) [RHEA:48228]
